A KEGG organism pathway
Organism: Conchiformibius kuhniae (Prokaryotes > Bacteria > Betaproteobacteria > Conchiformibius)
Genes are placed on KEGG's reference pathway by orthology. The organism may not use every step.

## Reactions
- Acetyl-CoA => Malonyl-CoA. ATP + Acetyl-CoA + HCO3- <=> ADP + Orthophosphate + Malonyl-CoA (R00742, EC 6.4.1.2). Catalysed by acetyl-CoA carboxylase, biotin carboxylase subunit: accC (LVJ77_03565); acetyl-CoA carboxylase biotin carboxyl carrier protein: accB (LVJ77_03585).
- Succinate <=> Fumarate. Quinone + Succinate <=> Hydroquinone + Fumarate (R02164, EC 1.3.5.1). Catalysed by succinate dehydrogenase cytochrome b subunit: sdhC (LVJ77_02175); succinate dehydrogenase membrane anchor subunit: sdhD (LVJ77_02170).
- Acetoacetyl-CoA => Acetyl-CoA. 2 Acetyl-CoA <=> CoA + Acetoacetyl-CoA (R00238, EC 2.3.1.9). Catalysed by acetyl-CoA C-acetyltransferase: LVJ77_02075.
- 5,10-Methylenetetrahydrofolate => 5-Methyltetrahydrofolate. 5-Methyltetrahydrofolate + NAD+ <=> 5,10-Methylenetetrahydrofolate + NADH + H+ (R07168, EC 1.5.1.54). Catalysed by methylenetetrahydrofolate reductase (NADH): metF (LVJ77_02025).
- Acetyl phosphate <=> Acetate. ATP + Acetate <=> ADP + Acetyl phosphate (R00315, EC 2.7.2.1). Catalysed by acetate kinase: LVJ77_00935.

The pathway described above: Carbon fixation pathways in prokaryotes - Conchiformibius kuhniae
KEGG pathway ckh00720
Class: Metabolism > Energy metabolism

Carbon fixation is an important pathway for autotrophs living in various environments. Plants and cyanobacteria fix CO2 as organic compounds using solar energy mainly by the reductive pentose phosphate cycle (also called Calvin cycle, Calvin-Benson cycle, or Calvin-Benson-Bassham cycle). There are, at least, five additional carbon fixation pathways known to exist in autotrophic bacteria and archaea, which differ in reducing compounds, energy source, and oxygen sensitivity of enzymes. (i) The reductive citric acid cycle (Arnon-Buchanan cycle) is found in microaerophiles and anaerobes, such as green sulfur bacteria. In one complete turn of this cycle, four molecules of CO2 are fixed by the enzymes that are sensitive to oxygen, resulting in the production of one molecule of oxaloacetate, which is itself an intermediate of the cycle. (ii) The reductive acetyl-CoA pathway (Wood-Ljungdahl pathway) is found in strictly anaerobic bacteria and archaea (Proteobacteria, Planctomycetes, Spirochaetes, and Euryarchaeota), some of which are methane-forming. A bifunctional enzyme, carbon monoxide dehydrogenase/acetyl-CoA synthase, catalyzes the reactions from CO2 to CO and from CO2 to a methyl group, and then to generate acetyl-CoA. (iii) The 3-hydroxypropionate bicycle is found in some green non-sulphur bacteria of the family Chloroflexaceae. In one complete turn of this bicycle, three molecules of bicarbonate are converted into one molecule of pyruvate. In addition, this bicycle provides the secondary benefit of useful intermediates for biosynthesis: acetyl-CoA, glyoxylate, and succinyl-CoA. (iv) The hydroxypropionate-hydroxybutyrate cycle is found in aerobic Crenarchaeota, Acidianus, Metallosphaera, and Sulfolobales. Some of the intermediates and the carboxylation reactions are the same as in the 3-hydroxypropionate bicycle. One complete turn of this cycle generates two molecules of acetyl-CoA, one of which is reutilized in the the cycle and the other is removed for cell material biosynthesis. (v) The dicarboxylate-hydroxybutyrate cycle was named after its intermediates: succinate (a kind of dicarboxylate) and hydroxybutyrate. This cycle has been found only in Ignicoccus hospitals, a strictly anaerobic hyperthermophilic archaea. Recent genome study suggests that this cycle may exist in Desulfurococcales (to which Ignicoccus belongs) and Thermoproteales (a taxon close to the origin of archaea). The first half of the cycle, from acetyl-CoA to succinate-CoA, corresponds to the reductive citric acid cycle and the latter half of the cycle, from succinate-CoA to two molecules of acetyl-CoA, corresponds to the hydroxypropionate-hydroxybutyrate cycle.

## Modules complete in this genome
- Phosphate acetyltransferase-acetate kinase pathway, acetyl-CoA => acetate (M00579)
